Pathway: Two-component system - Glycocaulis alkaliphilus
KEGG pathway gak02020
Organism: Glycocaulis alkaliphilus (Prokaryotes > Bacteria > Alphaproteobacteria > Glycocaulis)
Genes are placed on KEGG's reference pathway by orthology. The organism may not use every step.
Only part of this genome's gene assignments is listed here.
Class: Environmental Information Processing > Signal transduction

[Interactions and regulation (reference wiring, genes placed by orthology)]
* Orthophosphate is linked to X907_0459 [phoR] (relation type not given).
* X907_0459 [phoR] activates X907_0464 [phoB] by phosphorylation.
* X907_0464 [phoB] induces expression of X907_0641 [ALP].
* Potassium cation is linked to X907_0435 [envZ] (relation type not given).
* X907_0435 [envZ] activates X907_0434 [ompR] by phosphorylation.
* X907_0106 [glnD] activates X907_1712 [glnB].
* X907_1712 [glnB] activates X907_1495 [glnL].
* X907_1495 [glnL] activates X907_1496 [glnG] by phosphorylation.
* X907_1496 [glnG] induces expression of X907_1713 [glnA].
* Nitrogen is linked to X907_1495 [glnL] and X907_1497 [ntrY] (relation type not given).
* X907_1497 [ntrY] activates X907_1498 [ntrX] by phosphorylation.
* X907_2900 [chvG] activates X907_2899 [chvI] by phosphorylation.
* The complex of X907_2419 [cheA] + X907_0335 [mcp]/X907_0354 [mcp] + X907_2418 [cheW] activates X907_1220 [cheY] and X907_2416 [cheB] by phosphorylation.
* X907_2416 [cheB] inhibits X907_0335 [mcp]/X907_0354 [mcp] by demethylation.
* X907_2415 [cheR] activates X907_0335 [mcp]/X907_0354 [mcp] by methylation.
* X907_2100 [divJ] activates X907_1395 [pleD] and X907_1394 [divK] by phosphorylation.
* X907_1394 [divK] activates X907_2047 [pleC].
* X907_1394 [divK] indirectly inhibits X907_2039 [cckA].
* X907_2039 [cckA] activates X907_2420 [chpT] by phosphorylation.
* X907_2420 [chpT] inhibits X907_2699 [cpdR] by phosphorylation.
* X907_2420 [chpT] activates X907_2413 [ctrA] by phosphorylation.
* X907_2047 [pleC] activates X907_1395 [pleD] by phosphorylation.
* X907_1395 [pleD] is linked to 3',5'-Cyclic diGMP (relation type not given).
* X907_2809 [regB] activates X907_2808 [regA] by phosphorylation.
* X907_2808 [regA] induces expression of X907_0717 [CYC]/X907_1229 [CYC], X907_0416 [UQCRFS1], X907_0417 [CYTB], X907_0418 [CYC1], X907_0478 [cydA], X907_0479 [cydB] and X907_0480 [cydX].

[Genes]
* X907_0416: Ubiquinol-cytochrome c reductase iron-sulfur subunit [K00411; EC 7.1.1.8]
* X907_0417: ubiquinol-cytochrome c reductase cytochrome b subunit [K00412]
* X907_0418: ubiquinol-cytochrome c reductase cytochrome c1 subunit [K00413]
* X907_0480: protein YbgT [K00424; EC 7.1.1.7]
* X907_0478: cytochrome d ubiquinol oxidase subunit I [K00425; EC 7.1.1.7]
* X907_0479: cytochrome bd-type quinol oxidase subunit 2 CydB [K00426; EC 7.1.1.7]
* X907_2415: protein-glutamate O-methyltransferase [K00575; EC 2.1.1.80]
* X907_0700: 3-ketoacyl-CoA thiolase/acetyl-CoA acetyltransferase [K00626; EC 2.3.1.9]
* X907_1240: acetyl-CoA acetyltransferase [K00626; EC 2.3.1.9]
* X907_1241: acetyl-CoA acyltransferase [K00626; EC 2.3.1.9]
* X907_2247: 3-ketoacyl-CoA thiolase [K00626; EC 2.3.1.9]
* X907_2368: acetyl-CoA acetyltransferase [K00626; EC 2.3.1.9]
* X907_0106: UTP-GlnB uridylyltransferase, GlnD [K00990; EC 2.7.7.59]
* X907_0641: alkaline phosphatase [K01077; EC 3.1.3.1]
* X907_0359: alkaline phosphatase [K01113; EC 3.1.3.1]
* X907_2451: beta-lactamase [K01467; EC 3.5.2.6]
* X907_2163: UDP-N-acetylglucosamine 2-epimerase [K01791; EC 5.1.3.14]
* X907_1713: glutamine synthetase, type I [K01915; EC 6.3.1.2]
* X907_1841: polysaccharide biosynthesis/export protein [K01991]
* X907_0972: phosphate ABC transporter periplasmic binding protein [K02040]
* X907_1825: cytochrome oxidase assembly factor [K02259; EC 1.17.99.9]
* X907_0903: pilus assembly protein CpaB [K02279]
* X907_0904: pilus assembly protein CpaC [K02280]
* X907_0908: pilus assembly ATPase CpaF [K02283; EC 7.4.2.8]
* X907_0614: chromosomal replication initiator protein [K02313]
* X907_2162: nucleotide sugar dehydrogenase [K02472; EC 1.1.1.336]
* X907_1395: response regulator PleD [K02488; EC 2.7.7.65]
* X907_2706: chemotaxis protein MotA [K02556]
* X907_0977: hypothetical protein [K02651]
* X907_2720: RNA polymerase sigma-54 factor [K03092]
* X907_0335: methyl-accepting chemotaxis sensory transducer with PAS/Pac sensor [K03406]
* X907_0354: methyl-accepting chemotaxis sensory transducer [K03406]
* X907_2419: CheA signal transduction histidine kinase [K03407; EC 2.7.13.3]
* X907_2418: purine-binding chemotaxis protein CheW [K03408]
* X907_2416: response regulator receiver modulated CheB methylesterase [K03412; EC 3.1.1.61, 3.5.1.44]
* X907_1220: two-component response regulator [K03413]
* X907_1712: nitrogen regulatory protein P-II 1 [K04751]
* X907_1346: protease Do [K04771; EC 3.4.21.107]
* X907_2055: protease Do [K04771; EC 3.4.21.107]
* X907_2569: protease Do [K04771; EC 3.4.21.107]
* X907_1061: transmembrane sensor [K07165]
* X907_0459: phosphate regulon sensor protein PhoR [K07636; EC 2.7.13.3]
* X907_0435: periplasmic sensor signal transduction histidine kinase [K07638; EC 2.7.13.3]
* X907_0464: two-component system, OmpR family, phosphate regulon response regulator PhoB [K07657]
* X907_0434: two-component system, OmpR family, phosphate regulon response regulator OmpR [K07659]
* X907_1495: nitrogen regulation protein NR [K07708; EC 2.7.13.3]
* X907_1496: two-component system, NtrC family, nitrogen regulation response regulator GlnG [K07712]
* X907_2047: multi-sensor signal transduction histidine kinase [K07716; EC 2.7.13.3]
* X907_0717: cytochrome c, class I [K08738]
* X907_1229: cytochrome c family protein [K08738]
* X907_2402: two-component system, response regulator FlrC [K10943]
* X907_2100: sensor histidine kinase DivJ [K11357; EC 2.7.13.3]
* X907_1394: two-component system, cell cycle response regulator DivK [K11443]
* X907_1199: outer membrane protein [K12340]
* X907_0909: tight adherence protein B [K12510]
* X907_0910: tight adherence protein C [K12511]
* X907_2413: two-component system, cell cycle response regulator CtrA [K13584]
* X907_2039: periplasmic sensor hybrid histidine kinase [K13587; EC 2.7.13.3]
* X907_2420: histidine phosphotransferase ChpT [K13588]
* X907_2699: two-component system, cell cycle response regulator CpdR [K13589]
* X907_1497: periplasmic sensor signal transduction histidine kinase [K13598; EC 2.7.13.3]
* X907_1498: two-component system, NtrC family, nitrogen regulation response regulator NtrX [K13599]
* X907_2900: two-component sensor histidine kinase ChvG [K14980; EC 2.7.13.3]
* X907_2899: two-component system, OmpR family, response regulator ChvI [K14981]
* X907_2809: periplasmic sensor signal transduction histidine kinase [K15011; EC 2.7.13.3]
* X907_2808: two-component system, response regulator RegA [K15012]
* X907_0020: protein tyrosine phosphatase [K25307; EC 3.1.3.48]
